GMP biosynthesis in Grimontia marina

Class: Purine metabolism. Proteins placed by automatic annotation (unreviewed entries).

Sub-pathway: GMP from XMP (L-Gln route)
Step 1 of 1: GMP synthase (glutamine-hydrolyzing) (EC 6.3.5.2). Genes: guaA_1 (GMA8713_01892, A0A128F5L0)
  XMP + L-glutamine + ATP + H2O = GMP + L-glutamate + AMP + diphosphate + 2 H(+) [RHEA:11680]
